# Selenocompound metabolism - Polynucleobacter duraquae
KEGG pathway pdq00450
Organism: Polynucleobacter duraquae (Prokaryotes > Bacteria > Betaproteobacteria > Polynucleobacter)
Genes are placed on KEGG's reference pathway by orthology. The organism may not use every step.
Class: Metabolism > Metabolism of other amino acids

Reactions
Hydrogen selenide => Selenophosphoric acid. ATP + Hydrogen selenide + H2O <=> AMP + Selenophosphoric acid + Orthophosphate (R03595, EC 2.7.9.3). Catalysed by selenide, water dikinase: CL55_00005040.
Selenohomocysteine => L-Selenomethionine. Selenohomocysteine + 5-Methyltetrahydropteroyltri-L-glutamate <=> L-Selenomethionine + Tetrahydropteroyltri-L-glutamate (R09365, EC 2.1.1.13). Catalysed by 5-methyltetrahydrofolate--homocysteine methyltransferase: CL55_00019640, CL55_00019650.
L-Selenomethionine => Selenomethionyl-tRNA(Met). ATP + L-Selenomethionine + tRNA(Met) <=> AMP + Diphosphate + Selenomethionyl-tRNA(Met) (R04773, EC 6.1.1.10). Catalysed by methionyl-tRNA synthetase: CL55_00005570.
Selenite => Hydrogen selenide. Hydrogen selenide + 3 NADP+ + 3 H2O <=> Selenite + 3 NADPH + 5 H+ (R03596, EC 1.8.1.9). Catalysed by thioredoxin reductase (NADPH): CL55_00005990, CL55_00015450.
Methylselenic acid => Methaneselenol. 2 NADPH + 2 H+ + Methylselenic acid <=> 2 NADP+ + 2 H2O + Methaneselenol (R09372, EC 1.8.1.9). Catalysed by thioredoxin reductase (NADPH): CL55_00005990, CL55_00015450.
